fructose 2,6-bisphosphate biosynthesis

Organism: Spirodela polyrhiza
Source: SpirodelaCyc enzyme list, placed on PMN pathways by enzyme name (computationally predicted pathway/genome database)

Identifier: PWY66-423
Pathway class: Metabolic Regulator Biosynthesis
Evidence in the reference record: computational

Summary (from the reference record of this pathway):
General Background Fructose-2,6-bisphosphate is a potent allosteric regulator with dual simultaneous functions. It is an activator of phosphofructokinase and an inhibitor of fructose-1,6-bisphosphatase, the key rate-limiting enzymes of glycolysis and gluconeogenesis, respectively [PMID 1657152, 8393580, 7574501]. In plants β-D-fructose 2,6-bisphosphate is a key regulator of primary carbohydrate metabolism in photosynthetic tissues [PMID 10899575]. An increased concentration of intracellular β-D-fructose 2,6-bisphosphate increases glycolytic flux, while at low concentrations of the metabolite, there is a net increase in gluconeogenic flux [PMID 12379646]. The metabolic role of β-D-fructose 2,6-bisphosphate has great potential for therapeutic intervention in type II diabetes [PMID 11165514]. About this Pathway Mammals and plants have bifunctional 6-phosphofructo-2-kinase/fructose-2,6-bisphosphatases (PFK/FBPases) that catalyze both the synthesis and degradation of β-D-fructose 2,6-bisphosphate due to two independent catalytic domains in a single polypeptide chain. The kinase domain is localized within the amino-terminal part of the enzyme, and the bisphosphatase domain is in the carboxy-terminal region [PMID 16839880].TIGAR, a novel p53-inducible protein, only catalyzes the dephosphorylation of β-D-fructose 2,6-bisphosphate. In fungi two different enzymes catalyze the two functions. It has been suggested that the primary role of the enzyme is protection against oxidative stress [PMID 16839880]. It increases flux through gluconeogenesis, which increases the isomerization of β-D-fructofuranose 6-phosphate to D-glucopyranose 6-phosphate. The latter metabolite is diverted into the pentose phosphate pathway resulting in the generation of NADPH required for glutathione-peroxide redox reactions and glutathione-glutaredoxin redox reactions and production of glutathione, an important anti-oxidant.

Reaction steps:
1. H2O + β-D-fructose 2,6-bisphosphate => phosphate + β-D-fructofuranose 6-phosphate (EC 3.1.3.46; 3.1.3.46-RXN)
   enzyme: fructose-2,6-bisphosphatase, encoded by SPIPO5G0047100, SPIPO6G0064300, SPIPO9G0056900
   follows step 2
2. β-D-fructofuranose 6-phosphate + ATP => H+ + β-D-fructose 2,6-bisphosphate + ADP (EC 2.7.1.105; 6-PHOSPHOFRUCTO-2-KINASE-RXN)
   enzyme: fructose-6P, 2 kinase, encoded by SPIPO5G0047100, SPIPO6G0064300

Genes (3): SPIPO5G0047100, SPIPO6G0064300, SPIPO9G0056900
